Nucleotides and nucleic acids in Erysipelothrix larvae LV19
Subsystem of EMBL GEMs Erysipelothrix larvae LV19, a genome-scale metabolic model of Erysipelothrix larvae LV19. It holds 6 reactions and 3 genes.
The model file names no subsystems; reactions are grouped by the subsystem or pathway that their identifiers have in BiGG, VMH, KEGG or MetaCyc, so a group may be only a fragment of its pathway.

reaction | equation | compartment | EC | gene rule | PMID
3NUCLE1: 3  nucleotidase  3  AMP | H2O + 3'-AMP => Adenosine + Phosphate | cytosol | 3.1.3.6 | WP_067631234.1 | -
3NUCLE2: 3  nucleotidase  3  UMP | H2O + 3'-UMP => Phosphate + Uridine | cytosol | 3.1.3.6 | WP_067631234.1 | -
3NUCLE3: 3  nucleotidase  3  cMP | H2O + 3'-cmp => Cytidine + Phosphate | cytosol | 3.1.3.6 | WP_067631234.1 | -
3NUCLE4: 3  nucleotidase  guanosine 3  phosphate | H2O + 3'-GMP => Guanosine + Phosphate | cytosol | 3.1.3.6 | WP_067631234.1 | -
ADADir: Deoxycytidine kinase | ATP + Deoxycytidine => ADP + DCMP + H+ | cytosol | 2.7.1.145, 2.7.1.213, 2.7.1.74 | WP_099091562.1 | -
PRAIS_1: Phosphoribosylaminoimidazole synthetase | ATP + 2-(Formamido)-N1-(5-phospho-D-ribosyl)acetamidine => ADP + 5-amino-1-(5-phospho-D-ribosyl)imidazole + H+ + Phosphate | cytosol | 6.3.3.1 | WP_067633080.1 | -